Starch and sucrose metabolism - Flavobacterium soyae
KEGG pathway fsf00500
Organism: Flavobacterium soyae (Prokaryotes > Bacteria > Bacteroidota > Flavobacterium)
Projected from a reference pathway through KEGG orthologs, so not all of it need apply to this organism.
Only part of this genome's gene assignments is listed here.
Class: Metabolism > Carbohydrate metabolism

Reactions
D-Glucose 1-phosphate => ADP-glucose. ATP + D-Glucose 1-phosphate <=> Diphosphate + ADP-glucose (R00948, EC 2.7.7.27). Catalysed by glucose-1-phosphate adenylyltransferase: AABD74_16870.
Amylose <=> Starch (R02110, EC 2.4.1.18). Catalysed by 1,4-alpha-glucan branching enzyme: glgB (AABD74_16865).
D-Glucose 6-phosphate <=> D-Fructose 6-phosphate (R00771, EC 5.3.1.9). Catalysed by glucose-6-phosphate isomerase: pgi (AABD74_03580).
alpha,alpha'-Trehalose 6-phosphate => D-Glucose + D-Glucose 6-phosphate. H2O + alpha,alpha'-Trehalose 6-phosphate <=> D-Glucose + D-Glucose 6-phosphate (R00837, EC 3.2.1.93). Catalysed by trehalose-6-phosphate hydrolase: AABD74_13185.
Cellobiose => D-Glucose. Cellobiose + H2O <=> 2 D-Glucose (R00306, EC 3.2.1.21). Catalysed by beta-glucosidase: AABD74_10455, bglX (AABD74_13440), AABD74_14055, bglX (AABD74_18990), bglX (AABD74_21680).
Cellodextrin => Cellobiose + D-Glucose. Cellodextrin + (n-2) H2O <=> (n-2) D-Glucose + Cellobiose (R02887, EC 3.2.1.21). Catalysed by beta-glucosidase: AABD74_10455, bglX, AABD74_14055.
Starch <=> Dextrin + Maltose (R02112, EC 3.2.1.1). Catalysed by alpha-amylase: AABD74_10020.
Maltose => D-Glucose. Maltose + H2O <=> 2 D-Glucose (R00028, EC 3.2.1.20). Catalysed by alpha-glucosidase: AABD74_17110, AABD74_18535.
Maltodextrin => Maltose. Maltodextrin + H2O <=> Maltose (R11262, EC 3.2.1.1). Catalysed by alpha-amylase: AABD74_10020.
Sucrose => D-Glucose + D-Fructose. Sucrose + H2O <=> D-Fructose + D-Glucose (R00801, EC 3.2.1.20). Catalysed by alpha-glucosidase: AABD74_17110, AABD74_18535.
beta-D-Glucoside => D-Glucose. beta-D-Glucoside + H2O <=> D-Glucose + ROH (R03527, EC 3.2.1.21). Catalysed by beta-glucosidase: AABD74_10455, bglX, AABD74_14055.

Modules complete in this genome
Glycogen biosynthesis, glucose-1P => glycogen/starch (M00854)
